One subsystem of fwgem Scytosiphon promiscuus MALE, a genome-scale metabolic model of Scytosiphon promiscuus: 3 reactions and 6 genes.

1. 4-Coumarate:CoA ligase (AMP-forming)
   4-coumarate + CoA + ATP → (E)-4-coumaroyl-CoA + AMP + diphosphate  (cytosol)
   Genes: S_promiscuus_M_contig26_7809_1

2. rxn01178
   3 H+ + 3 malonyl-CoA + (E)-4-coumaroyl-CoA → naringenin chalcone + 3 CO2 + 4 CoA  (cytosol)
   Genes: (S_promiscuus_M_contig24_7053_1) or (S_promiscuus_M_contig8_18061_1) or (S_promiscuus_M_contig43_13316_1 and S_promiscuus_M_contig26_7604_1) or (S_promiscuus_M_contig43_13316_1 and S_promiscuus_M_contig26_7604_1 and S_promiscuus_M_contig24_7053_1 and S_promiscuus_M_contig8_18061_1)

3. Naringenin chalcone isomerase
   naringenin chalcone → (2S)-naringenin  (cytosol)
   Genes: S_promiscuus_M_contig3_9176_1

Genes: S_promiscuus_M_contig26_7809_1, S_promiscuus_M_contig3_9176_1, S_promiscuus_M_contig24_7053_1, S_promiscuus_M_contig8_18061_1, S_promiscuus_M_contig43_13316_1, S_promiscuus_M_contig26_7604_1

Subsystem: flavonoid biosynthesis